Organism: Tepidibacillus decaturensis. Proteins placed by automatic annotation (unreviewed entries).

Other members. Genes: U473_07700 (A0A135L4I0)

Pathway: UDP-alpha-D-xylose biosynthesis (nucleotide-sugar biosynthesis) in Tepidibacillus decaturensis.
